Histidine metabolism - Corynebacterium casei
KEGG pathway ccg00340
Organism: Corynebacterium casei (Prokaryotes > Bacteria > Actinomycetota > Corynebacterium)
Genes are placed on KEGG's reference pathway by orthology. The organism may not use every step.
Class: Metabolism > Amino acid metabolism

[Histidine biosynthesis, PRPP => histidine (module M00026, complete in this genome)]
1. 5-Phospho-alpha-D-ribose 1-diphosphate <=> 1-(5-Phospho-D-ribosyl)-ATP. 1-(5-Phospho-D-ribosyl)-ATP + Diphosphate <=> ATP + 5-Phospho-alpha-D-ribose 1-diphosphate (R01071, EC 2.4.2.17). Catalysed by ATP phosphoribosyltransferase: hisG (CCASEI_07255).
2. 1-(5-Phospho-D-ribosyl)-ATP => Phosphoribosyl-AMP. 1-(5-Phospho-D-ribosyl)-ATP + H2O <=> Phosphoribosyl-AMP + Diphosphate (R04035, EC 3.6.1.31). Catalysed by phosphoribosyl-ATP pyrophosphohydrolase: CCASEI_07260.
3. Phosphoribosyl-AMP => 5-(5-Phospho-D-ribosylaminoformimino)-1-(5-phosphoribosyl)-imidazole-4-carboxamide. Phosphoribosyl-AMP + H2O <=> 5-(5-Phospho-D-ribosylaminoformimino)-1-(5-phosphoribosyl)-imidazole-4-carboxamide (R04037, EC 3.5.4.19). Catalysed by phosphoribosyl-AMP cyclohydrolase: CCASEI_05765.
4. 5-(5-Phospho-D-ribosylaminoformimino)-1-(5-phosphoribosyl)-imidazole-4-carboxamide <=> N-(5'-Phospho-D-1'-ribulosylformimino)-5-amino-1-(5''-phospho-D-ribosyl)-4-imidazolecarboxamide (R04640, EC 5.3.1.16). Catalysed by phosphoribosyl isomerase A: CCASEI_05750.
5. N-(5'-Phospho-D-1'-ribulosylformimino)-5-amino-1-(5''-phospho-D-ribosyl)-4-imidazolecarboxamide => D-erythro-1-(Imidazol-4-yl)glycerol 3-phosphate. N-(5'-Phospho-D-1'-ribulosylformimino)-5-amino-1-(5''-phospho-D-ribosyl)-4-imidazolecarboxamide + L-Glutamine <=> D-erythro-1-(Imidazol-4-yl)glycerol 3-phosphate + 1-(5'-Phosphoribosyl)-5-amino-4-imidazolecarboxamide + L-Glutamate (R04558, EC 4.3.2.10). Catalysed by imidazole glycerol-phosphate synthase subunit HisF: CCASEI_05760; imidazole glycerol-phosphate synthase subunit HisH: hisH (CCASEI_05745).
6. D-erythro-1-(Imidazol-4-yl)glycerol 3-phosphate => 3-(Imidazol-4-yl)-2-oxopropyl phosphate. D-erythro-1-(Imidazol-4-yl)glycerol 3-phosphate <=> 3-(Imidazol-4-yl)-2-oxopropyl phosphate + H2O (R03457, EC 4.2.1.19). Catalysed by imidazoleglycerol-phosphate dehydratase: CCASEI_05735.
7. 3-(Imidazol-4-yl)-2-oxopropyl phosphate <=> L-Histidinol phosphate. L-Histidinol phosphate + 2-Oxoglutarate <=> 3-(Imidazol-4-yl)-2-oxopropyl phosphate + L-Glutamate (R03243, EC 2.6.1.9). Catalysed by histidinol-phosphate aminotransferase: CCASEI_13910, CCASEI_05730.
8. L-Histidinol phosphate => L-Histidinol. L-Histidinol phosphate + H2O <=> L-Histidinol + Orthophosphate (R03013, EC 3.1.3.15). Catalysed by histidinol-phosphatase: CCASEI_10455.
9. L-Histidinol => L-Histidinal. L-Histidinol + NAD+ <=> L-Histidinal + NADH + H+ (R03012, EC 1.1.1.23). Catalysed by histidinol dehydrogenase: hisD (CCASEI_05725).
10. L-Histidinal => L-Histidine. L-Histidinal + H2O + NAD+ <=> L-Histidine + NADH + H+ (R01163, EC 1.1.1.23). Catalysed by histidinol dehydrogenase: hisD.

[Histidine degradation, histidine => N-formiminoglutamate => glutamate (module M00045, complete in this genome)]
1. L-Histidine => Urocanate. L-Histidine <=> Urocanate + Ammonia (R01168, EC 4.3.1.3). Catalysed by histidine ammonia-lyase: CCASEI_08895.
2. Urocanate => 4-Imidazolone-5-propanoate. 4-Imidazolone-5-propanoate <=> Urocanate + H2O (R02914, EC 4.2.1.49). Catalysed by urocanate hydratase: CCASEI_08890.
3. 4-Imidazolone-5-propanoate => N-Formimino-L-glutamate. 4-Imidazolone-5-propanoate + H2O <=> N-Formimino-L-glutamate (R02288, EC 3.5.2.7). Catalysed by imidazolonepropionase: CCASEI_08885.
4. N-Formimino-L-glutamate => N-Formyl-L-glutamate. Reaction R02286. No gene is listed for this step.
5. N-Formyl-L-glutamate => L-Glutamate. Reaction R00525. No gene is listed for this step.
Alternative to steps 4-5: N-Formimino-L-glutamate => L-Glutamate. N-Formimino-L-glutamate + H2O <=> L-Glutamate + Formamide (R02285, EC 3.5.3.8). Catalysed by formiminoglutamase: CCASEI_08910.

[Further reactions]
Imidazole-4-acetaldehyde => Imidazole-4-acetate. Imidazole-4-acetaldehyde + NAD+ + H2O <=> Imidazole-4-acetate + NADH + H+ (R04065, EC 1.2.1.3). Catalysed by aldehyde dehydrogenase (NAD+): CCASEI_03125.

[Modules complete in this genome]
Histidine biosynthesis, PRPP => histidine (M00026)
Histidine degradation, histidine => N-formiminoglutamate => glutamate (M00045)
